# Biosynthesis of unsaturated fatty acids - Avibacterium volantium
KEGG pathway avt01040
Organism: Avibacterium volantium (Prokaryotes > Bacteria > other Gammaproteobacteria > Avibacterium)
Projected from a reference pathway through KEGG orthologs, so not all of it need apply to this organism.
Class: Metabolism > Lipid metabolism

## Reactions
  Palmitoyl-CoA => Hexadecanoic acid. Palmitoyl-CoA + H2O <=> CoA + Hexadecanoic acid (R01274, EC 3.1.2.20, 3.1.2.-). Catalysed by acyl-CoA thioesterase II: tesB (NCTC3438_01246); acyl-CoA thioesterase: NCTC3438_01654.
